Guanine degradation in Rhodobacter aestuarii

Class: Purine metabolism. Proteins placed by automatic annotation (unreviewed entries).

Sub-pathway: xanthine from guanine
Step 1 of 1: guanine deaminase (EC 3.5.4.3). Genes: SAMN05421580_101248 (A0A1N7J1N2)
  guanine + H2O + H(+) = xanthine + NH4(+) [RHEA:14665]
